Metabolic network rhea_THEMA of Thermotoga maritima (strain ATCC 43589 / DSM 3109 / JCM 10099 / NBRC 100826 / MSB8): one group of reactions.

- ATP phosphoribosyltransferase: diphosphate + 1-(5-phospho-beta-D-ribosyl)-ATP <=> 5-phospho-alpha-D-ribose 1-diphosphate + ATP [generic compartment 1]. Genes: TM_1042
- starch synthase: [(1->4)-alpha-D-glucosyl](n) + ADP-alpha-D-glucose <=> [(1->4)-alpha-D-glucosyl](n+1) + ADP [generic compartment 1]. Genes: TM_0895
- tRNA-guanosine(34) preQ1 transglycosylase: guanosine(34) in tRNA + 7-aminomethyl-7-carbaguanine <=> 7-aminomethyl-7-carbaguanosine(34) in tRNA + guanine [generic compartment 1]. Genes: TM_1561
- S-adenosylmethionine:tRNA ribosyltransferase-isomerase: 7-aminomethyl-7-carbaguanosine(34) in tRNA + S-adenosyl-L-methionine <=> epoxyqueuosine(34) in tRNA + adenine + L-methionine [generic compartment 1]. Genes: TM_0574
- sulfide-dependent adenosine diphosphate thiazole synthase: hydrogen sulfide + NAD(+) + glycine <=> H(+) + nicotinamide + ADP-5-ethyl-4-methylthiazole-2-carboxylate + 3 H2O [generic compartment 1]. Genes: TM_0787
- GDP-mannose:di-myo-inositol-1,3'-phosphate beta-1,2-mannosyltransferase: 2 GDP + 2 H(+) + 2-O-(beta-D-mannosyl-(1->2)-beta-D-mannosyl)-bis(myo-inositol) 1,3'-phosphate <=> 2 GDP-alpha-D-mannose + bis(myo-inositol) 1,3'-phosphate [generic compartment 1]. Genes: TM_0359
- orotate phosphoribosyltransferase: orotidine 5'-phosphate + diphosphate <=> 5-phospho-alpha-D-ribose 1-diphosphate + orotate [generic compartment 1]. Genes: TM_0331
- adenine phosphoribosyltransferase: diphosphate + AMP <=> 5-phospho-alpha-D-ribose 1-diphosphate + adenine [generic compartment 1]. Genes: TM_1384
- anthranilate phosphoribosyltransferase: diphosphate + N-(5-phospho-beta-D-ribosyl)anthranilate <=> 5-phospho-alpha-D-ribose 1-diphosphate + anthranilate [generic compartment 1]. Genes: TM_0141
- undecaprenyldiphospho-muramoylpentapeptide beta-N-acetylglucosaminyltransferase: UDP + di-trans,octa-cis-undecaprenyl diphospho-[N-acetyl-alpha-D-glucosaminyl-(1->4)]-N-acetyl-alpha-D-muramoyl-L-alanyl-D-glutamyl-meso-2,6-diaminopimeloyl-D-alanyl-D-alanine + H(+) <=> UDP-N-acetyl-alpha-D-glucosamine + di-trans,octa-cis-undecaprenyl diphospho-N-acetyl-alpha-D-muramoyl-L-alanyl-D-glutamyl-meso-2,6-diaminopimeloyl-D-alanyl-D-alanine [generic compartment 1]. Genes: TM_0232
- uracil phosphoribosyltransferase: diphosphate + UMP <=> 5-phospho-alpha-D-ribose 1-diphosphate + uracil [generic compartment 1]. Genes: TM_0721

Group: Transferases: glycosyltransferases (EC 2.4)
